DUMP biosynthesis in Paraglaciecola mesophila

Class: Pyrimidine metabolism. Proteins placed by automatic annotation (unreviewed entries).

Sub-pathway: dUMP from dCTP (dUTP route)
Step 1 of 2: dCTP deaminase (EC 3.5.4.13). Genes: dcd (FX988_00165, A0A857JGD8)
  dCTP + H2O + H(+) = dUTP + NH4(+) [RHEA:22680]
